Organism: Manihot esculenta
Source: MapMan bin assignment (MapMan store resource 540)

Genes assigned to this bin (1):
- LOC110612897 (NADP-dependent D-sorbitol-6-phosphate dehydrogenase)

MapMan bin: Carbohydrate metabolism > mannose metabolism > aldose 6-phosphate reductase
Identifier: 3.6.3
Parent bin: Carbohydrate metabolism > mannose metabolism
